RNA biosynthesis > transcriptional regulation > B3  transcription factor superfamily > transcription factor (ARF)
Davidia involucrata, MapMan bin assignment (PLAZA 5.0)

Identifier: 15.5.5.1
Parent bin: RNA biosynthesis > transcriptional regulation > B3  transcription factor superfamily

Genes assigned to this bin (28):
- Dinv23214
- Dinv31827
- Dinv32602
- Dinv26727
- Dinv32774
- Dinv31319
- Dinv40611
- Dinv19106
- Dinv28282
- Dinv27391
- Dinv35759
- Dinv32993
- Dinv13733
- Dinv12604
- Dinv38816
- Dinv37289
- Dinv36433
- Dinv37506
- Dinv29630
- Dinv17365
- Dinv05043
- Dinv42420
- Dinv34218
- Dinv26469
- Dinv32735
- Dinv25528
- Dinv39501
- Dinv32211
